Valine, leucine and isoleucine biosynthesis - Methylotuvimicrobium alcaliphilum
KEGG pathway mah00290
Organism: Methylotuvimicrobium alcaliphilum (Prokaryotes > Bacteria > other Gammaproteobacteria > Methylotuvimicrobium)
Genes are placed on KEGG's reference pathway by orthology. The organism may not use every step.
Class: Metabolism > Amino acid metabolism

Valine/isoleucine biosynthesis, pyruvate => valine / 2-oxobutanoate => isoleucine (module M00019, complete in this genome):
1. Pyruvate => (S)-2-Acetolactate. (S)-2-Acetolactate + CO2 <=> 2 Pyruvate (R00226, EC 2.2.1.6). Catalysed by acetolactate synthase I/II/III large subunit: ilvI (MEALZ_3316); acetolactate synthase I/III small subunit: ilvH (MEALZ_3315).
2. (S)-2-Acetolactate <=> 3-Hydroxy-3-methyl-2-oxobutanoic acid (R05071, EC 1.1.1.86). Catalysed by ketol-acid reductoisomerase: ilvC (MEALZ_3314).
3. 3-Hydroxy-3-methyl-2-oxobutanoic acid <=> (R)-2,3-Dihydroxy-3-methylbutanoate. (R)-2,3-Dihydroxy-3-methylbutanoate + NADP+ <=> 3-Hydroxy-3-methyl-2-oxobutanoic acid + NADPH + H+ (R04440, EC 1.1.1.86). Catalysed by ketol-acid reductoisomerase: ilvC.
  Alternative to steps 2-3: (S)-2-Acetolactate => (R)-2,3-Dihydroxy-3-methylbutanoate. (R)-2,3-Dihydroxy-3-methylbutanoate + NADP+ <=> (S)-2-Acetolactate + NADPH + H+ (R04439, EC 1.1.1.86). Catalysed by ketol-acid reductoisomerase: ilvC.
4. (R)-2,3-Dihydroxy-3-methylbutanoate => 3-Methyl-2-oxobutanoic acid. (R)-2,3-Dihydroxy-3-methylbutanoate <=> 3-Methyl-2-oxobutanoic acid + H2O (R04441, EC 4.2.1.9). Catalysed by dihydroxy-acid dehydratase: ilvD (MEALZ_1795).
5. 3-Methyl-2-oxobutanoic acid => L-Valine. L-Valine + 2-Oxoglutarate <=> 3-Methyl-2-oxobutanoic acid + L-Glutamate (R01214, EC 2.6.1.42). Catalysed by branched-chain amino acid aminotransferase: ilvE (MEALZ_2665).
6. New starting compound: 2-Oxobutanoate => (S)-2-Aceto-2-hydroxybutanoate. Pyruvate + 2-Oxobutanoate <=> (S)-2-Aceto-2-hydroxybutanoate + CO2 (R08648, EC 2.2.1.6). Catalysed by acetolactate synthase I/II/III large subunit: ilvI; acetolactate synthase I/III small subunit: ilvH.
7. (S)-2-Aceto-2-hydroxybutanoate <=> (R)-3-Hydroxy-3-methyl-2-oxopentanoate (R05069, EC 1.1.1.86). Catalysed by ketol-acid reductoisomerase: ilvC.
8. (R)-3-Hydroxy-3-methyl-2-oxopentanoate <=> (R)-2,3-Dihydroxy-3-methylpentanoate. (R)-2,3-Dihydroxy-3-methylpentanoate + NADP+ <=> (R)-3-Hydroxy-3-methyl-2-oxopentanoate + NADPH + H+ (R05068, EC 1.1.1.86). Catalysed by ketol-acid reductoisomerase: ilvC.
9. (R)-2,3-Dihydroxy-3-methylpentanoate => (S)-3-Methyl-2-oxopentanoic acid. (R)-2,3-Dihydroxy-3-methylpentanoate <=> (S)-3-Methyl-2-oxopentanoic acid + H2O (R05070, EC 4.2.1.9). Catalysed by dihydroxy-acid dehydratase: ilvD.
10. (S)-3-Methyl-2-oxopentanoic acid => L-Isoleucine. L-Isoleucine + 2-Oxoglutarate <=> (S)-3-Methyl-2-oxopentanoic acid + L-Glutamate (R02199, EC 2.6.1.42). Catalysed by branched-chain amino acid aminotransferase: ilvE.

Isoleucine biosynthesis, pyruvate => 2-oxobutanoate (module M00535, complete in this genome):
1. Pyruvate => (R)-2-Methylmalate. Acetyl-CoA + Pyruvate + H2O <=> (R)-2-Methylmalate + CoA (R07399, EC 2.3.3.21). Catalysed by (R)-citramalate synthase: MEALZ_1503.
2. (R)-2-Methylmalate => 2-Methylmaleate. (R)-2-Methylmalate <=> 2-Methylmaleate + H2O (R03896, EC 4.2.1.35). Catalysed by 3-isopropylmalate/(R)-2-methylmalate dehydratase large subunit: leuC (MEALZ_3529); 3-isopropylmalate/(R)-2-methylmalate dehydratase small subunit: leuD (MEALZ_3528).
3. 2-Methylmaleate => D-erythro-3-Methylmalate. 2-Methylmaleate + H2O <=> D-erythro-3-Methylmalate (R03898, EC 4.2.1.35). Catalysed by 3-isopropylmalate/(R)-2-methylmalate dehydratase large subunit: leuC; 3-isopropylmalate/(R)-2-methylmalate dehydratase small subunit: leuD.
4. D-erythro-3-Methylmalate => 2-Oxobutanoate. 2-Oxobutanoate + CO2 + NADH + H+ <=> D-erythro-3-Methylmalate + NAD+ (R00994, EC 1.1.1.85). Catalysed by 3-isopropylmalate dehydrogenase: leuB (MEALZ_1502).

Leucine biosynthesis, 2-oxoisovalerate => 2-oxoisocaproate (module M00432, complete in this genome):
1. 3-Methyl-2-oxobutanoic acid + Acetyl-CoA => alpha-Isopropylmalate. alpha-Isopropylmalate + CoA <=> Acetyl-CoA + 3-Methyl-2-oxobutanoic acid + H2O (R01213, EC 2.3.3.13). Catalysed by 2-isopropylmalate synthase: leuA (MEALZ_3312).
2. alpha-Isopropylmalate <=> (2R,3S)-3-Isopropylmalate. alpha-Isopropylmalate <=> 2-Isopropylmaleate + H2O (R03968, EC 4.2.1.33). Catalysed by 3-isopropylmalate/(R)-2-methylmalate dehydratase large subunit: leuC; 3-isopropylmalate/(R)-2-methylmalate dehydratase small subunit: leuD. Then: (2R,3S)-3-Isopropylmalate <=> 2-Isopropylmaleate + H2O (R04001, EC 4.2.1.33). Catalysed by 3-isopropylmalate/(R)-2-methylmalate dehydratase large subunit: leuC; 3-isopropylmalate/(R)-2-methylmalate dehydratase small subunit: leuD.
3. (2R,3S)-3-Isopropylmalate => 4-Methyl-2-oxopentanoate. (2R,3S)-3-Isopropylmalate + NAD+ <=> (2S)-2-Isopropyl-3-oxosuccinate + NADH + H+ (R04426, EC 1.1.1.85). Catalysed by 3-isopropylmalate dehydrogenase: leuB. Then: 4-Methyl-2-oxopentanoate + CO2 <=> (2S)-2-Isopropyl-3-oxosuccinate (R01652). Non-enzymatic.

Further reactions:
  L-Threonine => 2-Oxobutanoate. L-Threonine <=> 2-Oxobutanoate + Ammonia (R00996, EC 4.3.1.19). Catalysed by threonine dehydratase: ilvA (MEALZ_3435).
  L-Leucine <=> 4-Methyl-2-oxopentanoate. L-Leucine + 2-Oxoglutarate <=> 4-Methyl-2-oxopentanoate + L-Glutamate (R01090, EC 2.6.1.42). Catalysed by branched-chain amino acid aminotransferase: ilvE.

Compounds on the reference map, across all species:
Pyruvate; Acetyl-CoA; 2-Oxobutanoate; L-Leucine; 3-Methyl-2-oxobutanoic acid; L-Valine; L-Threonine; 4-Methyl-2-oxopentanoate; L-Isoleucine; (S)-3-Methyl-2-oxopentanoic acid; 2-Methylmaleate; alpha-Isopropylmalate; (R)-2-Methylmalate; 2-Isopropylmaleate; 3-Hydroxy-3-methyl-2-oxobutanoic acid; (2S)-2-Isopropyl-3-oxosuccinate; (R)-2,3-Dihydroxy-3-methylbutanoate; (2R,3S)-3-Isopropylmalate; (S)-2-Aceto-2-hydroxybutanoate; (R)-2,3-Dihydroxy-3-methylpentanoate; (S)-2-Acetolactate; D-erythro-3-Methylmalate; (R)-3-Hydroxy-3-methyl-2-oxopentanoate

Modules complete in this genome:
  Valine/isoleucine biosynthesis, pyruvate => valine / 2-oxobutanoate => isoleucine (M00019)
  Isoleucine biosynthesis, pyruvate => 2-oxobutanoate (M00535)
  Isoleucine biosynthesis, threonine => 2-oxobutanoate => isoleucine (M00570)
  Leucine biosynthesis, 2-oxoisovalerate => 2-oxoisocaproate (M00432)

Related pathways:
  Glycine, serine and threonine metabolism; Valine, leucine and isoleucine degradation; Pyruvate metabolism
